Organism: Aethionema arabicum
Source: PlantRegMap
Method: promoter motif matches that lie in conserved elements or pass the FunTFBS conservation filter

Targets with a functional binding site (FunTFBS) (43):
AA16G00084, AA31G00503, AA87G00195, AA26G00416, AA37G00192, AA21G00313, AA53G00315, AA38G00102, AA31G00517, AA31G00884, AA37G00191, AA57G00491, AA39G00226, AA52G00028, AA211G00003, AA53G01304, AA32G01069, AA14G00103, AA32G00603, AA8G00065, AA3G00060, AA89G00042, AA40G00627, AA87G00345, AA60G00211,
AA3G00154, AA61G00575, AA8G00092, AA102G00033, AA26G00366, AA31G00710, AA53G00316, AA26G00384, AA31G00826, AA40G00505, AA30G00247, AA32G01068, AA54G00402, AA10G00146, AA60G00129, AA44G00554, AA31G00607, AA30G00257

Targets with a motif in a conserved element (259):
AA1006G00001, AA102G00083, AA102G00264, AA10G00084, AA10G00101, AA10G00237, AA10G00353, AA10G00477, AA10G00495, AA118G00066, AA119G00020, AA11G00048, AA11G00128, AA11G00129, AA11G00130, AA11G00131, AA11G00134, AA11G00135, AA11G00136, AA11G00137, AA123G00003, AA123G00054, AA123G00066, AA123G00129, AA12G00065,
AA12G00194, AA12G00209, AA131G00005, AA131G00026, AA139G00004, AA14G00031, AA14G00071, AA159G00002, AA15G00022, AA15G00023, AA15G00095, AA15G00140, AA15G00141, AA15G00194, AA15G00195, AA164G00006, AA18G00101, AA18G00102, AA18G00116, AA18G00119, AA18G00202, AA18G00234, AA198G00025, AA198G00026, AA19G00159,
AA19G00273, AA19G00356, AA19G00422, AA19G00438, AA1G00066, AA214G00007, AA215G00005, AA21G00053, AA21G00129, AA21G00326, AA21G00461, AA22G00004, AA24G00036, AA26G00074, AA26G00150, AA26G00229, AA26G00264, AA26G00309, AA26G00399, AA26G00430, AA26G00581, AA26G00626, AA26G00758, AA26G00820, AA26G00822,
AA27G00028, AA27G00218, AA29G00061, AA29G00103, AA29G00143, AA29G00199, AA29G00268, AA29G00302, AA2G00084, AA304G00010, AA30G00107, AA30G00182, AA30G00191, AA30G00328, AA3165G00003, AA31G00008, AA31G00131, AA31G00175, AA31G00183, AA31G00264, AA31G00356, AA31G00364, AA31G00385, AA31G00405, AA31G00406,
AA31G00407, AA31G00408, AA31G00435, AA31G00449, AA31G00459, AA31G00473, AA31G00474, AA31G00729, AA31G00753, AA31G00754, AA31G00764, AA31G00770, AA31G00830, AA31G00885, AA32G00193, AA32G00207, AA32G00230, AA32G00245, AA32G00266, AA32G00417, AA32G00451, AA32G00534, AA32G00548, AA32G00637, AA32G00682,
AA32G00835, AA32G00882, AA32G01150, AA33G00104, AA347G00008, AA34G00020, AA35G00009, AA35G00076, AA36G00011, AA36G00019, AA36G00053, AA37G00143, AA38G00010, AA38G00029, AA38G00097, AA38G00112, AA39G00007, AA39G00012, AA39G00067, AA39G00165, AA39G00188, AA39G00204, AA39G00382, AA39G00393, AA39G00519,
AA39G00713, AA39G00733, AA3G00065, AA3G00138, AA3G00284, AA3G00285, AA40G00087, AA40G00141, AA40G00146, AA40G00195, AA40G00400, AA40G00516, AA40G00621, AA44G00008, AA44G00255, AA44G00289, AA44G00345, AA44G00422, AA46G00119, AA46G00192, AA4G00080, AA4G00161, AA4G00212, AA4G00262, AA4G00331,
AA53G00039, AA53G00263, AA53G00390, AA53G00433, AA53G00434, AA53G00747, AA53G00922, AA53G01054, AA53G01093, AA53G01094, AA53G01113, AA53G01154, AA53G01201, AA53G01366, AA53G01377, AA54G00043, AA54G00100, AA54G00199, AA54G00356, AA55G00063, AA55G00068, AA57G00031, AA57G00032, AA57G00101, AA57G00102,
AA57G00429, AA5G00002, AA5G00066, AA5G00280, AA61G00062, AA61G00081, AA61G00160, AA61G00225, AA61G00358, AA61G00561, AA61G00594, AA61G00610, AA63G00032, AA65G00089, AA65G00186, AA65G00192, AA65G00260, AA65G00262, AA65G00277, AA66G00022, AA679G00001, AA6G00225, AA6G00277, AA710G00002, AA72G00028,
AA78G00007, AA78G00026, AA78G00027, AA7G00042, AA7G00049, AA7G00052, AA814G00003, AA81G00005, AA87G00074, AA87G00166, AA87G00276, AA87G00391, AA89G00031, AA8G00017, AA8G00045, AA8G00063, AA8G00067, AA8G00276, AA92G00003, AA93G00123, AA93G00124, AA93G00126, AA93G00136, AA93G00205, AA93G00216,
AA93G00250, AA96G00089, AA96G00134, AA96G00147, AA9G00031, AA9G00032, AA9G00131, AA9G00177, AA9G00178

Regulon: AA61G00311 targets
